A KEGG organism pathway
Organism: Streptomyces albus (Prokaryotes > Bacteria > Actinomycetota > Streptomyces)
The steps and any description are KEGG's general ones. This genome's genes are matched to them by orthology.

## Reaction sequence 1
(1) Acetyl-CoA + Oxaloacetate <=> Citrate. Citrate + CoA <=> Acetyl-CoA + H2O + Oxaloacetate (R00351, EC 2.3.3.1). Catalysed by citrate synthase: SLNWT_1427, SLNWT_1428, SLNWT_4294, SLNWT_5026.
(2) Citrate <=> Isocitrate. Citrate <=> cis-Aconitate + H2O (R01325, EC 4.2.1.3). Catalysed by aconitate hydratase A / 2-methylisocitrate dehydratase: SLNWT_0836. Then: Isocitrate <=> cis-Aconitate + H2O (R01900, EC 4.2.1.3). Catalysed by aconitate hydratase A / 2-methylisocitrate dehydratase: SLNWT_0836. Alternatively: Citrate <=> Isocitrate (R01324, EC 4.2.1.3). Catalysed by aconitate hydratase A / 2-methylisocitrate dehydratase: SLNWT_0836.
(3) Isocitrate => 2-Oxoglutarate. Isocitrate + NADP+ <=> Oxalosuccinate + NADPH + H+ (R01899, EC 1.1.1.42). Catalysed by isocitrate dehydrogenase: SLNWT_6831. Then: Oxalosuccinate <=> 2-Oxoglutarate + CO2 (R00268, EC 1.1.1.42). Catalysed by isocitrate dehydrogenase: SLNWT_6831. Alternatively: Isocitrate + NADP+ <=> 2-Oxoglutarate + CO2 + NADPH + H+ (R00267, EC 1.1.1.42). Catalysed by isocitrate dehydrogenase: SLNWT_6831.
(4) 2-Oxoglutarate + Enzyme N6-(lipoyl)lysine => [Dihydrolipoyllysine-residue succinyltransferase] S-succinyldihydrolipoyllysine. 2-Oxoglutarate + Thiamin diphosphate <=> 3-Carboxy-1-hydroxypropyl-ThPP + CO2 (R00621, EC 1.2.4.2). Catalysed by multifunctional 2-oxoglutarate metabolism enzyme: SLNWT_2008. Then: 3-Carboxy-1-hydroxypropyl-ThPP + Enzyme N6-(lipoyl)lysine <=> [Dihydrolipoyllysine-residue succinyltransferase] S-succinyldihydrolipoyllysine + Thiamin diphosphate (R03316, EC 1.2.4.2). Catalysed by multifunctional 2-oxoglutarate metabolism enzyme: SLNWT_2008. Alternatively: 2-Oxoglutarate + Enzyme N6-(lipoyl)lysine <=> [Dihydrolipoyllysine-residue succinyltransferase] S-succinyldihydrolipoyllysine + CO2 (R01700, EC 1.2.4.2). Catalysed by multifunctional 2-oxoglutarate metabolism enzyme: SLNWT_2008.
(5) [Dihydrolipoyllysine-residue succinyltransferase] S-succinyldihydrolipoyllysine <=> Succinyl-CoA + Enzyme N6-(dihydrolipoyl)lysine. Succinyl-CoA + Enzyme N6-(dihydrolipoyl)lysine <=> CoA + [Dihydrolipoyllysine-residue succinyltransferase] S-succinyldihydrolipoyllysine (R02570, EC 2.3.1.61). Catalysed by multifunctional 2-oxoglutarate metabolism enzyme: SLNWT_2008.
(6) Enzyme N6-(dihydrolipoyl)lysine <=> Enzyme N6-(lipoyl)lysine. Enzyme N6-(dihydrolipoyl)lysine + NAD+ <=> Enzyme N6-(lipoyl)lysine + NADH + H+ (R07618, EC 1.8.1.4). Catalysed by dihydrolipoyl dehydrogenase: SLNWT_5161, SLNWT_5702.
Alternative to steps 4-5: 2-Oxoglutarate <=> Succinyl-CoA. 2 Reduced ferredoxin + Succinyl-CoA + CO2 + 2 H+ <=> 2 Oxidized ferredoxin + 2-Oxoglutarate + CoA (R01197, EC 1.2.7.11, 1.2.7.3). Catalysed by 2-oxoglutarate/2-oxoacid ferredoxin oxidoreductase subunit alpha: SLNWT_4516; 2-oxoglutarate/2-oxoacid ferredoxin oxidoreductase subunit beta: SLNWT_4515.
(7) Succinyl-CoA <=> Succinate. ATP + Succinate + CoA <=> ADP + Orthophosphate + Succinyl-CoA (R00405, EC 6.2.1.5). Catalysed by succinyl-CoA synthetase alpha subunit: SLNWT_4731; succinyl-CoA synthetase beta subunit: SLNWT_4730.
(8) Succinate <=> Fumarate. Quinone + Succinate <=> Hydroquinone + Fumarate (R02164, EC 1.3.5.1). Catalysed by succinate dehydrogenase flavoprotein subunit: SLNWT_4173, SLNWT_4780; succinate dehydrogenase iron-sulfur subunit: SLNWT_4174, SLNWT_4779; succinate dehydrogenase cytochrome b subunit: SLNWT_4172, SLNWT_4781; succinate dehydrogenase membrane anchor subunit: SLNWT_4782.
(9) Fumarate <=> (S)-Malate. (S)-Malate <=> Fumarate + H2O (R01082, EC 4.2.1.2). Catalysed by fumarate hydratase, class I: SLNWT_2307; fumarate hydratase, class II: SLNWT_0088, SLNWT_2312.
(10) (S)-Malate <=> Oxaloacetate. (S)-Malate + NAD+ <=> Oxaloacetate + NADH + H+ (R00342, EC 1.1.1.37). Catalysed by malate dehydrogenase: SLNWT_4746.

## Reaction sequence 2
(1) Pyruvate + Thiamin diphosphate => 2-(alpha-Hydroxyethyl)thiamine diphosphate. Pyruvate + Thiamin diphosphate <=> 2-(alpha-Hydroxyethyl)thiamine diphosphate + CO2 (R00014, EC 1.2.4.1). Catalysed by pyruvate dehydrogenase E1 component: SLNWT_5455, SLNWT_5699.
(2) 2-(alpha-Hydroxyethyl)thiamine diphosphate + Enzyme N6-(lipoyl)lysine <=> [Dihydrolipoyllysine-residue acetyltransferase] S-acetyldihydrolipoyllysine + Thiamin diphosphate (R03270, EC 1.2.4.1). Catalysed by pyruvate dehydrogenase E1 component: SLNWT_5455, SLNWT_5699.
(3) [Dihydrolipoyllysine-residue acetyltransferase] S-acetyldihydrolipoyllysine <=> Acetyl-CoA + Enzyme N6-(dihydrolipoyl)lysine. Acetyl-CoA + Enzyme N6-(dihydrolipoyl)lysine <=> CoA + [Dihydrolipoyllysine-residue acetyltransferase] S-acetyldihydrolipoyllysine (R02569, EC 2.3.1.12). Catalysed by pyruvate dehydrogenase E2 component (dihydrolipoyllysine-residue acetyltransferase): SLNWT_5701.
Alternative to steps 1-3: Pyruvate => Acetyl-CoA. Pyruvate + CoA + NAD+ <=> Acetyl-CoA + CO2 + NADH + H+ (R00209, EC 1.2.1.104). Catalysed by pyruvate dehydrogenase E1 component: SLNWT_5455, SLNWT_5699; dihydrolipoyl dehydrogenase: SLNWT_5161, SLNWT_5702; pyruvate dehydrogenase E2 component (dihydrolipoyllysine-residue acetyltransferase): SLNWT_5701. Alternatively: 2 Reduced ferredoxin + Acetyl-CoA + CO2 + 2 H+ <=> 2 Oxidized ferredoxin + Pyruvate + CoA (R01196, EC 1.2.7.11). Catalysed by 2-oxoglutarate/2-oxoacid ferredoxin oxidoreductase subunit alpha: SLNWT_4516; 2-oxoglutarate/2-oxoacid ferredoxin oxidoreductase subunit beta: SLNWT_4515.
(4) Enzyme N6-(dihydrolipoyl)lysine <=> Enzyme N6-(lipoyl)lysine. Reaction R07618 (SLNWT_5161, SLNWT_5702), as in step 6 of reaction sequence 1.

## Further reactions
Oxaloacetate => Phosphoenolpyruvate. GTP + Oxaloacetate <=> GDP + Phosphoenolpyruvate + CO2 (R00431, EC 4.1.1.32). Catalysed by phosphoenolpyruvate carboxykinase (GTP): SLNWT_4964.
Oxaloacetate => Phosphoenolpyruvate. ITP + Oxaloacetate <=> IDP + Phosphoenolpyruvate + CO2 (R00726, EC 4.1.1.32). Catalysed by phosphoenolpyruvate carboxykinase (GTP): SLNWT_4964.
Pyruvate => Oxaloacetate. ATP + Pyruvate + HCO3- <=> ADP + Orthophosphate + Oxaloacetate (R00344, EC 6.4.1.1). Catalysed by pyruvate carboxylase: SLNWT_3899.

Name of this pathway: Citrate cycle (TCA cycle) - Streptomyces albus
KEGG pathway sals00020
Class: Metabolism > Carbohydrate metabolism

## Modules complete in this genome
Citrate cycle, first carbon oxidation, oxaloacetate => 2-oxoglutarate (M00010)
Citrate cycle, second carbon oxidation, 2-oxoglutarate => oxaloacetate (M00011)
Gluconeogenesis, oxaloacetate => fructose-6P (M00003)
Citrate cycle (TCA cycle, Krebs cycle) (M00009)
Pyruvate oxidation, pyruvate => acetyl-CoA (M00307)
